A KEGG organism pathway
Organism: Mycolicibacterium phlei (Prokaryotes > Bacteria > Actinomycetota > Mycolicibacterium)
Projected from a reference pathway through KEGG orthologs, so not all of it need apply to this organism.
Only part of this genome's gene assignments is listed here.

Reactions:
* Penicillin => Penicilloic acid. Penicillin + H2O <=> Penicilloic acid (R06363, EC 3.5.2.6). Catalysed by beta-lactamase class A: blaF (MPHLCCUG_03177).

This pathway is Penicillin and cephalosporin biosynthesis - Mycolicibacterium phlei.
KEGG pathway mphl00311
Class: Metabolism > Biosynthesis of other secondary metabolites
